Organism: Vicia faba var. faba

Inferred computationally, by protein orthology, from the curated rice pathway; names of forms and residue numbers follow that pathway's proteins.

Steps (the source gives no order; links and order are inferred where one step's product is used by another):

Step 1. DWARF3 (D3) [nucleoplasm]->D53/D3 complex [nucleoplasm]
Vfaba.Hedin2.R1.6g073800 + Homologues of DWARF53 (D53) -> D53/D3 complex
Takes place in: nucleoplasm
Where:
  Homologues of DWARF53 (D53) = any of Vfaba.Hedin2.R1.2g056200, Vfaba.Hedin2.R1.2g077240
  D53/D3 complex = complex of Vfaba.Hedin2.R1.6g073800, Homologues of DWARF53 (D53)
Follows, from another pathway: Expression of DWARF3
Leads to: step 2, step 4

Step 2. Formation of D53 repressor complex
D53/D3 complex + TPL/TPR -> D3/D53/TPR:TPL complex
Takes place in: nucleoplasm
Where:
  TPL/TPR = any of Homologues of TPL/TPR1 (Os01g0254100), Homologues of TPR3 (LOC_Os03g14980)
  Homologues of TPL/TPR1 (Os01g0254100) = any of Vfaba.Hedin2.R1.3g089080, Vfaba.Hedin2.R1.5g176680, Vfaba.Hedin2.R1.1g427840, Vfaba.Hedin2.R1.4g195040, Vfaba.Hedin2.R1.1g427880
  Homologues of TPR3 (LOC_Os03g14980) = any of Vfaba.Hedin2.R1.5g004960, Vfaba.Hedin2.R1.2g268200
  D3/D53/TPR:TPL complex = complex of TPL/TPR, D53/D3 complex

Step 3. Strigolactone (SL) binds to its receptor D14
Vfaba.Hedin2.R1.3g220120 + strigolactone -> Strigolactone D14 complex
Takes place in: nucleoplasm
Where:
  Strigolactone D14 complex = complex of strigolactone, Vfaba.Hedin2.R1.3g220120
Leads to: step 4

Step 4. Ubiquitination of D53 in response to SL availability.
Ubiquitination complex + Vfaba.Hedin2.R1.2g064280 + D53/D3 complex + Strigolactone D14 complex -> D53/Ubiquitination complex
Takes place in: nucleoplasm
Where:
  D53/Ubiquitination complex = complex of Vfaba.Hedin2.R1.6g073800, Homologues of DWARF53 (D53), Ubiquitination complex, Vfaba.Hedin2.R1.2g064280
Leads to: step 5

Step 5. proteosome mediated degradation of D53
D53/Ubiquitination complex -> proteosome mediated degraded D53
Takes place in: nucleoplasm

Step 6. Transcription of IPA1
Outputs: Vfaba.Hedin2.R1.5g112280
Takes place in: nucleoplasm
Inhibitors (-): Homologues of DWARF53 (D53)

Participating genes (sub-pathways included) (18): Vfaba.Hedin2.R1.1g427840, Vfaba.Hedin2.R1.1g427880, Vfaba.Hedin2.R1.2g056200, Vfaba.Hedin2.R1.2g064280, Vfaba.Hedin2.R1.2g077240, Vfaba.Hedin2.R1.2g173840, Vfaba.Hedin2.R1.2g194160, Vfaba.Hedin2.R1.2g268200, Vfaba.Hedin2.R1.3g089080, Vfaba.Hedin2.R1.3g213120, Vfaba.Hedin2.R1.3g220120, Vfaba.Hedin2.R1.4g195040, Vfaba.Hedin2.R1.5g004960, Vfaba.Hedin2.R1.5g039840, Vfaba.Hedin2.R1.5g112280, Vfaba.Hedin2.R1.5g121040, Vfaba.Hedin2.R1.5g176680, Vfaba.Hedin2.R1.6g073800

Name of the pathway: Strigolactone signaling
Plant Reactome R-VFA-5654828; GO: response to strigolactone (GO:1902347)

Part of: Hormone signaling, transport, and metabolism; Shoot gravitropism: development, growth, and architecture of shoot in response to gravity
Child pathways:
- Strigolactone biosynthesis